Gut microbiome atlas model msp_1830: Riboflavin metabolism
Organism: unclassified Muribaculaceae (metagenomic species pangenome msp_1830)
10 reactions.
The model file names no subsystems; reactions are grouped by the subsystem or pathway that their identifiers have in BiGG, VMH, KEGG or MetaCyc, so a group may be only a fragment of its pathway.

reaction | equation | compartment | EC | gene rule | PMID
rxn00300: GTP 7,8-8,9-dihydrolase (pyrophosphate-forming) | 3 H2O + GTP => PPi + Formate + H+ + 2,5-Diamino-6-(5'-phosphoribosylamino)-4-pyrimidineone | cytosol | 3.5.4.25 | - | -
rxn02475: 2,5-Diamino-6-hydroxy-4-(5-phosphoribosylamino)-pyrimidine | H2O + H+ + 2,5-Diamino-6-(5'-phosphoribosylamino)-4-pyrimidineone => NH3 + 5-Amino-6--5-phosphoribosylaminouracil | cytosol | 3.5.4.26 | - | -
rxn02474: 5-amino-6-(5-phosphoribitylamino)uracil:NADP+ 1'-oxidoreductase | NADPH + H+ + 5-Amino-6--5-phosphoribosylaminouracil => NADP + 5-Amino-6--5-phosphoribitylaminouracil | cytosol | 1.1.1.193 | - | -
rxn05039: pyrimidine phosphatase | H2O + 5-Amino-6--5-phosphoribitylaminouracil => Phosphate + H+ + 4--1-D-Ribitylamino-5-aminouracil | cytosol | 3.1.3.- | - | -
rxn03080: 6,7-Dimethyl-8-(1-D-ribityl)lumazine:6,7-dimethyl-8-(1-D-ribityl) | 4--1-D-Ribitylamino-5-aminouracil + 3-4-dihydroxy-2-butanone4-phosphate <=> 2 H2O + Phosphate + H+ + 6-7-Dimethyl-8--1-D-ribityllumazine | cytosol | 2.5.1.9 | - | -
rxn00048: 6,7-Dimethyl-8-(1-D-ribityl)lumazine:6,7-dimethyl-8-(1-D-ribityl) | 2 6-7-Dimethyl-8--1-D-ribityllumazine => Riboflavin + 4--1-D-Ribitylamino-5-aminouracil | cytosol | 2.5.1.9 | - | -
rxn00392: ATP:riboflavin 5'-phosphotransferase | ATP + Riboflavin => ADP + FMN | cytosol | 2.7.1.26 | - | -
rxn00122: ATP:FMN adenylyltransferase | ATP + FMN => PPi + FAD | cytosol | 2.7.7.2 | - | -
rxn00391: Riboflavin-5-phosphate phosphohydrolase (acid optimum) | H2O + FMN => Phosphate + H+ + Riboflavin | cytosol | 3.1.3.2 | - | -
rxn05040: 3,4-Dihydroxy-2-butanone 4-phosphate synthase | D-Ribulose5-phosphate => Formate + H+ + 3-4-dihydroxy-2-butanone4-phosphate | cytosol | 4.1.99.12 | - | -